One subsystem of Roseitalea-porphyridii (paromita98/RECONSTRUCTION-OF-GENOME-SCALE-METABOLIC-MODEL), a genome-scale metabolic model of Roseitalea porphyridii: 19 reactions and 2 genes.

1. Ethanol:NAD+ oxidoreductase, EC 1.1.1.1
   NAD + Ethanol <=> H+ + NADH + Acetaldehyde  (cytosol)
   Genes: NZ_CP036532_1_1157772_1158878
   KEGG R00754; MetaNetX MNXR95725

2. acetaldehyde:NAD+ oxidoreductase (CoA-acetylating), EC 1.2.1.10
   NAD + CoA + Acetaldehyde <=> H+ + NADH + Acetyl-CoA  (cytosol)
   KEGG R00228; MetaNetX MNXR95210

3. Glycerol:NAD+ oxidoreductase, EC 1.1.1.1
   NAD + Glycerol <=> H+ + NADH + D-Glyceraldehyde  (cytosol)
   Genes: NZ_CP036532_1_1157772_1158878
   KEGG R01036; MetaNetX MNXR95709

4. butanal:NAD+ oxidoreductase (CoA-acylating), EC 1.2.1.10
   NAD + CoA + Butanal <=> H+ + NADH + Butyryl-CoA  (cytosol)
   KEGG R01172; MetaNetX MNXR96320

5. Retinol:NAD+ oxidoreductase, EC 1.1.1.105
   NAD + Retinol <=> H+ + NADH + Retinal  (cytosol)
   Genes: NZ_CP036532_1_1157772_1158878 or NZ_CP036532_1_3197642_3196818
   KEGG R02124; MetaNetX MNXR103439

6. Propane-1,3-diol:NAD+ 1-oxidoreductase, EC 1.1.1.1
   H+ + NADH + Propanal <=> NAD + Optal  (cytosol)
   Genes: NZ_CP036532_1_1157772_1158878
   KEGG R02377; MetaNetX MNXR95727

7. Phenylethylalcohol:NAD+ oxidoreductase, EC 1.1.1.1
   NAD + 2-phenylethanol <=> H+ + NADH + alpha-Tolualdehyde  (cytosol)
   Genes: NZ_CP036532_1_1157772_1158878
   KEGG R02611; MetaNetX MNXR95722

8. 4-Hydroxyphenylethanol:NAD+ oxidoreductase, EC 1.1.1.1
   NAD + Tyrosol <=> H+ + NADH + 4-Hydroxyphenylacetaldehyde  (cytosol)
   Genes: NZ_CP036532_1_1157772_1158878
   KEGG R04304; MetaNetX MNXR108795

9. rxn03282, EC 1.1.1.1
   NAD + 5beta-Cholestane-3alpha,7alpha,26-triol <=> H+ + NADH + 3alpha,7alpha-Dihydroxy-5beta-cholestan-26-al  (cytosol)
   Genes: NZ_CP036532_1_1157772_1158878
   KEGG R04805; MetaNetX MNXR109129

10. 3,4-Dihydroxyphenylethyleneglycol:NAD+ oxidoreductase, EC 1.1.1.1
   NAD + 3,4-Dihydroxyphenylethyleneglycol <=> H+ + NADH + 3,4-Dihydroxymandelaldehyde  (cytosol)
   Genes: NZ_CP036532_1_1157772_1158878
   KEGG R04880; MetaNetX MNXR94833

11. 3-Methylbutanol:NAD(P) oxidoreductase, EC 1.1.1.1
   NAD + Isoamyl alcohol <=> H+ + NADH + 3-Methylbutanal  (cytosol)
   Genes: NZ_CP036532_1_1157772_1158878
   MetaNetX MNXR95720

12. 1-hydroxymethylnaphthalene:NAD+ oxidoreductase, EC 1.1.1.1
   NAD + 1-Naphthalenemethanol <=> H+ + NADH + 1-Naphthaldehyde  (cytosol)
   Genes: NZ_CP036532_1_1157772_1158878
   KEGG R06917; MetaNetX MNXR110642

13. (2-naphthyl)methanol:NAD+ oxidoreductase, EC 1.1.1.1
   NAD + (2-Naphthyl)methanol <=> H+ + NADH + 2-Naphthaldehyde  (cytosol)
   Genes: NZ_CP036532_1_1157772_1158878
   KEGG R06927; MetaNetX MNXR110652

14. Trichloroethanol:NAD+ oxidoreductase, EC 1.1.1.1
   H+ + NADH + Chloral hydrate => H2O + NAD + Trichloroethanol  (cytosol)
   Genes: NZ_CP036532_1_1157772_1158878
   KEGG R07105; MetaNetX MNXR110813

15. alcophosphamide:NAD+ oxidoreductase, EC 1.1.1.1
   H+ + NADH + Aldophosphamide <=> NAD + Alcophosphamide  (cytosol)
   Genes: NZ_CP036532_1_1157772_1158878
   KEGG R08281; MetaNetX MNXR111836

16. 2-phenyl-1,3-propanediol monocarbamate:NAD+ oxidoreductase, EC 1.1.1.1
   NAD + 2-Phenyl-1,3-propanediol monocarbamate <=> H+ + NADH + 3-Carbamoyl-2-phenylpropionaldehyde  (cytosol)
   Genes: NZ_CP036532_1_1157772_1158878
   KEGG R08306; MetaNetX MNXR111858

17. 4-hydroxy-5-phenyltetrahydro-1,3-oxazin-2-one:NAD+ oxidoreductase, EC 1.1.1.1
   NAD + 4-Hydroxy-5-phenyltetrahydro-1,3-oxazin-2-one <=> H+ + NADH + 5-Phenyl-1,3-oxazinane-2,4-dione  (cytosol)
   Genes: NZ_CP036532_1_1157772_1158878
   KEGG R08310; MetaNetX MNXR111862

18. trans-3-Chloro-2-propene-1-ol:NAD+ oxidoreductase, EC 1.1.1.1
   NAD + trans-3-Chloro-2-propene-1-ol <=> H+ + NADH + 3-Chloroallyl aldehyde  (cytosol)
   Genes: NZ_CP036532_1_1157772_1158878
   KEGG R05233; MetaNetX MNXR109409

19. cis-3-Chloro-2-propene-1-ol:NAD+ oxidoreductase, EC 1.1.1.1
   NAD + cis-3-Chloro-2-propene-1-ol <=> H+ + NADH + cis-3-Chloroallyl aldehyde  (cytosol)
   Genes: NZ_CP036532_1_1157772_1158878
   KEGG R05234; MetaNetX MNXR109410

Subsystem: pyruvate fermentation to ethanol I